Menaquinone biosynthesis in Clostridium magnum DSM 2767

Class: Quinol/quinone metabolism. Proteins placed by automatic annotation (unreviewed entries).

Sub-pathway: menaquinol from 1,4-dihydroxy-2-naphthoate
Step 1 of 2: 1,4-dihydroxy-2-naphthoate polyprenyltransferase (EC 2.5.1.74). Genes: menA_2 (CLMAG_27710, A0A162TRF5), menA_3 (CLMAG_32300, A0A168DU46)
  an all-trans-polyprenyl diphosphate + 1,4-dihydroxy-2-naphthoate + H(+) = a 2-demethylmenaquinol + CO2 + diphosphate [RHEA:26478]
Step 2 of 2: demethylmenaquinone methyltransferase (EC 2.1.1.163). Genes: ubiE_5 (CLMAG_27740, A0A162TRH2), ubiE_7 (CLMAG_32320, A0A168DU67)
  a 2-demethylmenaquinol + S-adenosyl-L-methionine = a menaquinol + S-adenosyl-L-homocysteine + H(+) [RHEA:42640]

Not placed at a step:
Other members. Genes: menC (CLMAG_40190, A0A161WTR4), menA_1 (CLMAG_27340, A0A162TQF4)
